Organism: Flaviflexus ciconiae. Proteins placed by automatic annotation (unreviewed entries).

Sub-pathway: D-glyceraldehyde 3-phosphate and acetaldehyde from 2-deoxy-alpha-D-ribose 1-phosphate
Step 2 of 2: deoxyribose-phosphate aldolase (EC 4.1.2.4). Genes: deoC (EJ997_07435, A0A3S9PXQ3)
  2-deoxy-D-ribose 5-phosphate = D-glyceraldehyde 3-phosphate + acetaldehyde [RHEA:12821]

Pathway: 2-deoxy-D-ribose 1-phosphate degradation (carbohydrate degradation) in Flaviflexus ciconiae.
